DTTP biosynthesis in Marinobacter zhejiangensis

Class: Pyrimidine metabolism. Proteins placed by automatic annotation (unreviewed entries).

Member: thymidylate synthase (EC 2.1.1.45). Genes: thyA (SAMN04487963_3558, A0A1I4TCS8)
  dUMP + (6R)-5,10-methylene-5,6,7,8-tetrahydrofolate = 7,8-dihydrofolate + dTMP [RHEA:12104]
